A KEGG organism pathway
Organism: Capnocytophaga cynodegmi (Prokaryotes > Bacteria > Bacteroidota > Capnocytophaga)
Derived from the reference map by orthology, which does not show that the pathway is active here.
Only part of this genome's gene assignments is listed here.

Genes:
CGC48_08960: 50S ribosomal protein L10 [K02864]
rplK (CGC48_08950): large subunit ribosomal protein L11 [K02867]
CGC48_03655: 50S ribosomal protein L16 [K02878]
rplU (CGC48_07270): large subunit ribosomal protein L21 [K02888]
CGC48_03665: 50S ribosomal protein L22 [K02890]
CGC48_03680: 50S ribosomal protein L23 [K02892]
CGC48_03635: 50S ribosomal protein L24 [K02895]
CGC48_03650: 50S ribosomal protein L29 [K02904]
CGC48_03690: 50S ribosomal protein L3 [K02906]
CGC48_07845: 50S ribosomal protein L31 [K02909]
rpmF (CGC48_04145): large subunit ribosomal protein L32 [K02911]
rpmG (CGC48_09340): large subunit ribosomal protein L33 [K02913]
CGC48_08455: 50S ribosomal protein L35 [K02916]
CGC48_03580: 50S ribosomal protein L36 [K02919]
rpsR (CGC48_09390): small subunit ribosomal protein S18 [K02963]
rpsB (CGC48_03140): small subunit ribosomal protein S2 [K02967]
CGC48_09385: 30S ribosomal protein S6 [K02990]
rpsH (CGC48_03620): small subunit ribosomal protein S8 [K02994]

Name of this pathway: Ribosome - Capnocytophaga cynodegmi
KEGG pathway ccyn03010
Class: Genetic Information Processing > Translation
